Target: Mpv17l
Organism: Mus musculus (translated from human by orthology)
Evidence: text mining, prediction, high-throughput screens or automatic expansion of pathway diagrams; not curated as such by hand
Identifier: Q99MS3
Protein name: Mpv17-like protein

Text-mined or predicted regulation:
- Transcription factors without a cited paper, each regulates transcription of Mpv17l: Cebpa, Hnf4a [PAZAR, DoRothEA confidence D]